Cell wall organisation > cutin and suberin > cutin polyester biosynthesis > cutin synthase (DCR)
Oryza sativa Japonica Group, MapMan bin assignment (MapMan store resource 541)

Identifier: 21.9.5.3
Parent bin: Cell wall organisation > cutin and suberin > cutin polyester biosynthesis

Genes assigned to this bin (1):
- LOC4346335 (BAHD acyltransferase DCR)
